Lactobacillus parakefiri strain OG2 (Tjmoutinho/Lactobacillus): Amino sugar and nucleotide sugar metabolism
Organism: Lentilactobacillus parakefiri
13 reactions and 16 genes.
The model file names no subsystems; reactions are grouped by the subsystem or pathway that their identifiers have in BiGG, VMH, KEGG or MetaCyc, so a group may be only a fragment of its pathway.

- CDPparatose ⇌ CDPtyvelose in the cytosol. CDP-3,6-dideoxy-D-glucose 2-epimerase (EC 5.1.3.10), encoded by 152332_._4_._peg_._1291 or 152332_._4_._peg_._1898.
- N-Acetyl-D-glucosamine 6-phosphate ⇌ N-Acetyl-D-glucosamine1-phosphate in the cytosol. N-Acetyl-D-glucosamine 1-phosphate 1,6-phosphomutase (EC 5.4.2.3), encoded by 152332_._4_._peg_._1752.
- UTP + N-Acetyl-D-glucosamine1-phosphate ⇌ PPi + UDP-N-acetylglucosamine in the cytosol. UTP:N-acetyl-alpha-D-glucosamine-1-phosphate uridylyltransferase (EC 2.7.7.23), encoded by 152332_._4_._peg_._696 and 152332_._4_._peg_._696.
- H2O + UDP-N-acetylglucosamine → UDP + N-Acetyl-D-mannosamine in the cytosol. UDP-N-acetyl-D-glucosamine 2-epimerase (EC 3.2.1.183, 5.1.3.14), encoded by 152332_._4_._peg_._1291 or 152332_._4_._peg_._1898.
- UDP-N-acetylglucosamine ⇌ UDP-N-acetyl-D-galactosamine in the cytosol. UDP-N-acetyl-D-glucosamine 4-epimerase (EC 5.1.3.2, 5.1.3.7), encoded by 152332_._4_._peg_._656.
- UDP-N-acetylglucosamine ⇌ UDP-N-acetyl-D-mannosamine in the cytosol. UDP-N-acetyl-D-glucosamine 2-epimerase (EC 5.1.3.14), encoded by 152332_._4_._peg_._1291 or 152332_._4_._peg_._1898.
- UDP-N-acetylglucosamine + Phosphoenolpyruvate ⇌ Phosphate + UDP-N-acetylglucosamine enolpyruvate in the cytosol. Phosphoenolpyruvate:UDP-N-acetyl-D-glucosamine 1-carboxyvinyl-transferase (EC 2.5.1.7), encoded by 152332_._4_._peg_._1977 or 152332_._4_._peg_._705.
- NADP + UDP-MurNAc ⇌ NADPH + H+ + UDP-N-acetylglucosamine enolpyruvate in the cytosol. UDP-N-acetylmuramate:NADP+ oxidoreductase (EC 1.1.1.158, 1.3.1.98), encoded by 152332_._4_._peg_._2369 or 152332_._4_._peg_._2607.
- H2O + N-Acetyl-D-glucosamine 6-phosphate ⇌ Acetate + D-Glucosamine phosphate in the cytosol. N-Acetyl-D-glucosamine-6-phosphate amidohydrolase (EC 3.5.1.25), encoded by 152332_._4_._peg_._1315 or 152332_._4_._peg_._249.
- D-Glucosamine1-phosphate ⇌ D-Glucosamine phosphate in the cytosol. D-Glucosamine 1-phosphate 1,6-phosphomutase (EC 5.4.2.10), encoded by 152332_._4_._peg_._62.
- UDP-glucose ⇌ H2O + UDP-4-oxo-6-deoxy-D-glucose in the cytosol. UDP-glucose 4,6-hydro-lyase (UDP-4-dehydro-6-deoxy-D-glucose-forming) (EC 4.2.1.76), encoded by 152332_._4_._peg_._1144 or 152332_._4_._peg_._1172 or 152332_._4_._peg_._1173.
- Acetyl-CoA + D-Glucosamine1-phosphate → CoA + H+ + N-Acetyl-D-glucosamine1-phosphate in the cytosol. Acetyl-CoA:D-glucosamine-1-phosphate N-acetyltransferase (EC 2.3.1.157), encoded by 152332_._4_._peg_._696 and 152332_._4_._peg_._696.
- ATP + D-Galacturonate ⇌ ADP + H+ + D-Galacturonate 1-phosphate in the cytosol. ATP:D-galacturonate 1-phosphotransferase (EC 2.7.1.44), encoded by 152332_._4_._peg_._2275.

Genes: 152332_._4_._peg_._1291, 152332_._4_._peg_._1898, 152332_._4_._peg_._656, 152332_._4_._peg_._1752, 152332_._4_._peg_._1315, 152332_._4_._peg_._249, 152332_._4_._peg_._1144, 152332_._4_._peg_._1172, 152332_._4_._peg_._1173, 152332_._4_._peg_._2369, 152332_._4_._peg_._2607, 152332_._4_._peg_._1977, 152332_._4_._peg_._705, 152332_._4_._peg_._696, 152332_._4_._peg_._2275, 152332_._4_._peg_._62